Protein homeostasis > ubiquitin-proteasome system > 26S proteasome > 20S core particle > alpha-type components > component alpha type-7
Gossypium hirsutum, MapMan bin assignment (PLAZA 5.0)

Identifier: 19.2.5.1.1.7
Parent bin: Protein homeostasis > ubiquitin-proteasome system > 26S proteasome > 20S core particle > alpha-type components

Genes assigned to this bin (6):
Gohir.A05G072200, Gohir.A09G107300, Gohir.A09G108000, Gohir.D05G075000, Gohir.D09G104000, Gohir.D09G105600
